Exchange and demand reactions in Aquimarina longa SW024
Subsystem of EMBL GEMs Aquimarina longa SW024, a genome-scale metabolic model of Aquimarina longa SW024. It holds 124 reactions.

Boundary reactions, extracellular space, both ways: H2O; H+; Bicarbonate; 2-Phosphoglycolate; L-Leucine; 3-Methylbutanoic acid; L-Alanine; Chloride; 5-Methylthio-D-ribose; 4-Aminobutanoate; Acetaldehyde; Acetate; Phosphate; Adenosine; Ammonium; L-Malate; L-Asparagine; D-Alanine; L-Glutamine; Glycine; Cys-Gly; Fe3+; L-Lysine; L-Aspartate; Potassium; L-Proline; Methanol; Butyrate (n-C4:0); Calcium; Cellulose (n=4 repeating units); Citrate; Magnesium; Mn2+; Co2+; Zinc; Formate; Cold adapted KDO(2)-lipid (A); CO2; Core oligosaccharide lipid A; Cu2+; Cu+; O2; L-Glutamate; Cytidine; Deoxyadenosine; Decanoate (n-C10:0); Deoxycytidine; Deoxyribose; D-Serine; Deoxyuridine; Celluose (n=500 repeating units, beta-1,4 glc); Phosphoethanolamine KDO(2)-lipid (A); Ethanolamine; Ethanol; H2; Formaldehyde; Fe2+; Fe(III)hydroxamate; Fe(III)hydoxamate, unloaded; Enterochelin; Fe-enterobactin; L-Fucose; D-Glucose 1-phosphate; Sn-Glycero-3-phosphoethanolamine; Glycerophosphoglycerol; Alpha-D-Galactose 1-phosphate; Reduced glutathione; D-Gluconate; D-Glucuronate; Beta-1,3/1,4-glucan (Barley, n=1500, Glc beta1->3,4 Glc); Beta-1,3/1,4-glucan (Barley, n=6, Glc beta1->3,4 Glc); Beta-1,3/1,4-glucan (Barley, n=4, Glc beta1->3,4 Glc); Glycerol 3-phosphate; D-Glyceraldehyde; Glycolate; Glycerol; Guanine; Hydrogen sulfide; 4-Hydroxyphenylacetate; Hypoxanthine; Hexanoate (n-C6:0); Taurine; Isobutyrate; L-Isoleucine; Myo-Inositol; KDO(2)-lipid IV(A); Lactose; L-alanine-L-glutamate; L-Lactate; Maltoheptaose; Melibiose; Undecaprenyl diphosphate; Nitrous oxide; NMN; Nitrite; Nitrate; Nitric oxide; Uridine; (O16 antigen)x4 core oligosaccharide lipid A; Octanoate (n-C8:0); Phenylacetic acid; Propionate (n-C3:0); L-Prolinylglycine; Putrescine; Pyruvate; Sulfate; Urate; L-Valine; Spermidine; Urea; Salmochelin-S4-Fe-III; Salmochelin-S4; Sulfur; Thymidine; Trimethylamine; Trimethylamine N-oxide; Toluene; Tetradecenoate (n-C14:1); Undecaprenyl phosphate.
Boundary reactions, cytosol, leaves the system: P-Cresol; 5'-deoxyribose; Aminoacetaldehyde; Heme O; Siroheme.